Organism: Lacibacter luteus. Proteins placed by automatic annotation (unreviewed entries).

Sub-pathway: L-valine from pyruvate
Step 1 of 4: acetolactate synthase (EC 2.2.1.6). Genes: ilvB (ESA94_19845, A0A4Q1CDN8), ilvN (ESA94_19850, A0A4Q1CEB7)
  2 pyruvate + H(+) = (2S)-2-acetolactate + CO2 [RHEA:25249]
Step 2 of 4: ketol-acid reductoisomerase (NADP(+)) (EC 1.1.1.86); ketol-acid reductoisomerase [NAD(P)(+)] (EC 1.1.1.383). Genes: ilvC (ESA94_19855, A0A4Q1CDM1)
  (2R)-2,3-dihydroxy-3-methylbutanoate + NADP(+) = (2S)-2-acetolactate + NADPH + H(+) [RHEA:22068]
  (2R,3R)-2,3-dihydroxy-3-methylpentanoate + NADP(+) = (S)-2-ethyl-2-hydroxy-3-oxobutanoate + NADPH + H(+) [RHEA:13493]
Step 3 of 4: dihydroxy-acid dehydratase (EC 4.2.1.9). Genes: ilvD (ESA94_19840, A0A4Q1CDR6)
  (2R,3R)-2,3-dihydroxy-3-methylpentanoate = (S)-3-methyl-2-oxopentanoate + H2O [RHEA:27694]
  (2R)-2,3-dihydroxy-3-methylbutanoate = 3-methyl-2-oxobutanoate + H2O [RHEA:24809]
Step 4 of 4: branched-chain-amino-acid transaminase (EC 2.6.1.42). Genes: ilvE (ESA94_19835, A0A4Q1CDN5)
  L-leucine + 2-oxoglutarate = 4-methyl-2-oxopentanoate + L-glutamate [RHEA:18321]
  L-isoleucine + 2-oxoglutarate = (S)-3-methyl-2-oxopentanoate + L-glutamate [RHEA:24801]
  L-valine + 2-oxoglutarate = 3-methyl-2-oxobutanoate + L-glutamate [RHEA:24813]
Step 4 of 4: branched-chain-amino-acid transaminase (EC 2.6.1.42). Genes: ESA94_15335 (A0A4Q1CG25)
  L-valine + 2-oxoglutarate = 3-methyl-2-oxobutanoate + L-glutamate [RHEA:24813]
  L-isoleucine + 2-oxoglutarate = (S)-3-methyl-2-oxopentanoate + L-glutamate [RHEA:24801]
  L-leucine + 2-oxoglutarate = 4-methyl-2-oxopentanoate + L-glutamate [RHEA:18321]

Pathway: L-valine biosynthesis (amino-acid biosynthesis) in Lacibacter luteus.
